Organism: Cohnella xylanilytica. Proteins placed by automatic annotation (unreviewed entries).

Sub-pathway: L-tryptophan from chorismate
Step 1 of 5: anthranilate synthase (EC 4.1.3.27). Genes: trpE (H7B90_02060, A0A841TPT8)
  chorismate + L-glutamine = anthranilate + pyruvate + L-glutamate + H(+) [RHEA:21732]
Step 2 of 5: anthranilate phosphoribosyltransferase (EC 2.4.2.18). Genes: trpD (H7B90_02065, A0A841TPC1)
  N-(5-phospho-beta-D-ribosyl)anthranilate + diphosphate = 5-phospho-alpha-D-ribose 1-diphosphate + anthranilate [RHEA:11768]
Step 3 of 5: phosphoribosylanthranilate isomerase (EC 5.3.1.24). Genes: trpF (H7B90_02075, A0A841TSV0)
  N-(5-phospho-beta-D-ribosyl)anthranilate = 1-(2-carboxyphenylamino)-1-deoxy-D-ribulose 5-phosphate [RHEA:21540]
Step 4 of 5: indole-3-glycerol-phosphate synthase (EC 4.1.1.48). Genes: trpC (H7B90_02070, A0A841TPF3)
  1-(2-carboxyphenylamino)-1-deoxy-D-ribulose 5-phosphate + H(+) = (1S,2R)-1-C-(indol-3-yl)glycerol 3-phosphate + CO2 + H2O [RHEA:23476]
Step 5 of 5: tryptophan synthase (EC 4.2.1.20). Genes: trpB (H7B90_02080, A0A841TR36), trpA (H7B90_02085, A0A841TWC5)
  (1S,2R)-1-C-(indol-3-yl)glycerol 3-phosphate + L-serine = D-glyceraldehyde 3-phosphate + L-tryptophan + H2O [RHEA:10532]

Pathway: L-tryptophan biosynthesis (amino-acid biosynthesis) in Cohnella xylanilytica.
